Organism: Miscanthus sinensis
Source: MapMan bin assignment (PLAZA 5.0)

Genes assigned to this bin (1):
- Misin06G228300

MapMan bin: Cytoskeleton organisation > plastid movement > WEB1-PMI2 actin filament reorganisation complex > component PMI2
Identifier: 20.5.7.2
Parent bin: Cytoskeleton organisation > plastid movement > WEB1-PMI2 actin filament reorganisation complex
